S-adenosyl-L-methionine biosynthesis in Aplosporella prunicola CBS 121167

Class: Amino-acid biosynthesis. Proteins placed by automatic annotation (unreviewed entries).

Sub-pathway: S-adenosyl-L-methionine from L-methionine
Step 1 of 1: methionine adenosyltransferase (EC 2.5.1.6). Genes: K452DRAFT_3710 (A0A6A6BWK3)
  L-methionine + ATP + H2O = S-adenosyl-L-methionine + phosphate + diphosphate [RHEA:21080]

Not placed at a step:
Other members. Genes: K452DRAFT_253000 (A0A6A6B9N5)
